Organism: Nitratireductor arenosus. Proteins placed by automatic annotation (unreviewed entries).

Member: aldose 1-epimerase (EC 5.1.3.3). Genes: GN330_08775 (A0A844QH88)
  alpha-D-glucose = beta-D-glucose [RHEA:10264]

Pathway: hexose metabolism (carbohydrate metabolism) in Nitratireductor arenosus.
